Valine, leucine, and isoleucine metabolism in Flavobacterium psychrophilum JIP02 86
Subsystem of EMBL GEMs Flavobacterium psychrophilum JIP02 86, a genome-scale metabolic model of Flavobacterium psychrophilum JIP02 86. It holds 15 reactions and 10 genes.
The model file names no subsystems; reactions are grouped by the subsystem or pathway that their identifiers have in BiGG, VMH, KEGG or MetaCyc, so a group may be only a fragment of its pathway.

1. 3-hydroxyisobutyryl-CoA hydrolase (3HBCOAHL), EC 3.1.2.4
   H2O + (S)-3-Hydroxyisobutyryl-CoA → CoA + H+ + 3-Hydroxy-2-methylpropanoate  (cytosol)

2. Acetolactate synthase (ACLS), EC 2.2.1.6
   H+ + 2 Pyruvate → (S)-2-Acetolactate + CO2  (cytosol)
   Genes: YP_001295376.1 and YP_001295377.1

3. Ketol-acid reductoisomerase (2,3-dihydroxy-3-methylbutanoate) (KARA1), EC 1.1.1.86
   (R)-2,3-Dihydroxy-3-methylbutanoate + NADP+ ⇌ (S)-2-Acetolactate + H+ + NADPH  (cytosol)

4. Acyl CoA dehydrogenase  isobutyryl CoA (ACOADH2), EC 1.3.99.2
   O2 + 2 Isobutyryl-CoA → 2 H2O + 2 2-Methylprop-2-enoyl-CoA  (cytosol)
   Genes: YP_001296600.1

5. Dihydroxy-acid dehydratase (2,3-dihydroxy-3-methylbutanoate) (DHAD1), EC 4.2.1.9
   (R)-2,3-Dihydroxy-3-methylbutanoate → 3-Methyl-2-oxobutanoate + H2O  (cytosol)
   Genes: YP_001295378.1

6. Valine dehydrogenase (VALDHr), EC 1.4.1.23, 1.4.1.9
   H2O + NAD+ + L-Valine ⇌ 3-Methyl-2-oxobutanoate + H+ + NADH + Ammonium  (cytosol)
   Genes: YP_001295457.1

7. Valine transaminase (VALTA), EC 2.6.1.6
   2-Oxoglutarate + L-Valine ⇌ 3-Methyl-2-oxobutanoate + L-Glutamate  (cytosol)
   Genes: YP_001295379.1 or YP_001296615.1 or YP_001296871.1

8. Isoleucine transaminase (ILETA), EC 2.6.1.42
   2-Oxoglutarate + L-Isoleucine ⇌ (S)-3-Methyl-2-oxopentanoate + L-Glutamate  (cytosol)
   Genes: YP_001295379.1 or YP_001296615.1 or YP_001296871.1

9. Leucine transaminase (LEUTA), EC 2.6.1.67
   2-Oxoglutarate + L-Leucine ⇌ 4-Methyl-2-oxopentanoate + L-Glutamate  (cytosol)
   Genes: YP_001296615.1 or YP_001296871.1

10. Leucine transaminase (irreversible) (LEUTAi), EC 2.6.1.67
   4-Methyl-2-oxopentanoate + L-Glutamate → 2-Oxoglutarate + L-Leucine  (cytosol)
   Genes: YP_001295379.1

11. L leucine dehydrogenase (LLEUDr), EC 1.4.1.9
   H2O + L-Leucine + NAD+ ⇌ 4-Methyl-2-oxopentanoate + H+ + NADH + Ammonium  (cytosol)
   Genes: YP_001295457.1

12. L-threonine deaminase (THRD_L), EC 4.3.1.19
   L-Threonine → 2-Oxobutanoate + Ammonium  (cytosol)
   Genes: YP_001295374.1 or YP_001295800.1

13. 2-aceto-2-hydroxybutanoate synthase (ACHBS), EC 2.2.1.6
   2-Oxobutanoate + H+ + Pyruvate → (S)-2-Aceto-2-hydroxybutanoate + CO2  (cytosol)
   Genes: YP_001295376.1 and YP_001295377.1

14. Ketol-acid reductoisomerase (2-Acetolactate) (KARA2), EC 1.1.1.86
   (S)-2-Aceto-2-hydroxybutanoate + H+ + NADPH ⇌ (R)-2,3-Dihydroxy-3-methylpentanoate + NADP+  (cytosol)

15. Dihydroxy-acid dehydratase (2,3-dihydroxy-3-methylpentanoate) (DHAD2), EC 4.2.1.9
   (R)-2,3-Dihydroxy-3-methylpentanoate → (S)-3-Methyl-2-oxopentanoate + H2O  (cytosol)
   Genes: YP_001295378.1

Genes: YP_001295376.1, YP_001295377.1, YP_001296600.1, YP_001295378.1, YP_001295379.1, YP_001296615.1, YP_001296871.1, YP_001295457.1, YP_001295374.1, YP_001295800.1